Aromatic Compound degradation in Erythrobacter citreus LAMA 915
Subsystem of EMBL GEMs Erythrobacter citreus LAMA 915, a genome-scale metabolic model of Erythrobacter citreus LAMA 915. It holds 5 reactions and 2 genes.
The model file names no subsystems; reactions are grouped by the subsystem or pathway that their identifiers have in BiGG, VMH, KEGG or MetaCyc, so a group may be only a fragment of its pathway.

1. Benzoylsuccinyl-CoA thiolase
   CoA + 4 H+ + O-Succinylbenzoyl-CoA ⇌ Succinyl-CoA + Benzoyl-CoA  (cytosol)

2. Succinyl:benzoate CoA transferase
   4 H+ + Succinyl-CoA + Benzoate ⇌ Succinate + Benzoyl-CoA  (cytosol)

3. Benzyl alcohol dehydrogenase, EC 1.1.1.90
   NAD+ + Benzyl alcohol ⇌ H+ + NADH + Benzaldehyde  (cytosol)
   Genes: QOZ97_RS11815

4. Benzaldehyde dehydrogenase, EC 1.2.1.29
   H2O + NAD+ + Benzaldehyde → 2 H+ + NADH + Benzoate  (cytosol)
   Genes: WP_050600288.1

5. VNDH 2, EC 1.2.1.64
   H2O + NAD+ + 4-Hydroxybenzaldehyde → 4-Hydroxybenzoate + 2 H+ + NADH  (cytosol)
   Genes: WP_050600288.1

Genes: QOZ97_RS11815, WP_050600288.1